Organism: Idiomarina fontislapidosi. Proteins placed by automatic annotation (unreviewed entries).

Sub-pathway: heme O from protoheme
Step 1 of 1: heme o synthase (EC 2.5.1.141). Genes: cyoE (CWE25_09870, A0A432XU23)
  heme b + (2E,6E)-farnesyl diphosphate + H2O = Fe(II)-heme o + diphosphate [RHEA:28070]

Pathway: heme O biosynthesis (porphyrin-containing compound metabolism) in Idiomarina fontislapidosi.
